# Monobactam biosynthesis - Yersinia aleksiciae
KEGG pathway yak00261
Organism: Yersinia aleksiciae (Prokaryotes > Bacteria > Enterobacteria > Yersinia)
The steps and any description are KEGG's general ones. This genome's genes are matched to them by orthology.
Class: Metabolism > Biosynthesis of other secondary metabolites

Reactions
  L-Aspartate => 4-Phospho-L-aspartate. ATP + L-Aspartate <=> ADP + 4-Phospho-L-aspartate (R00480, EC 2.7.2.4). Catalysed by aspartate kinase: ACZ76_07305; bifunctional aspartokinase / homoserine dehydrogenase 1: thrA (ACZ76_12150); bifunctional aspartokinase / homoserine dehydrogenase 2: metL (ACZ76_09665).
  Sulfate => Adenylyl sulfate. ATP + Sulfate <=> Diphosphate + Adenylyl sulfate (R00529, EC 2.7.7.4). Catalysed by sulfate adenylyltransferase subunit 1: cysN (ACZ76_12915); sulfate adenylyltransferase subunit 2: ACZ76_12910.
  Pyruvate + L-Aspartate 4-semialdehyde => (2S,4S)-4-Hydroxy-2,3,4,5-tetrahydrodipicolinate. L-Aspartate 4-semialdehyde + Pyruvate <=> (2S,4S)-4-Hydroxy-2,3,4,5-tetrahydrodipicolinate + H2O (R10147, EC 4.3.3.7). Catalysed by 4-hydroxy-tetrahydrodipicolinate synthase: ACZ76_03450.
  (2S,4S)-4-Hydroxy-2,3,4,5-tetrahydrodipicolinate => 2,3,4,5-Tetrahydrodipicolinate. 2,3,4,5-Tetrahydrodipicolinate + NAD+ + H2O <=> (2S,4S)-4-Hydroxy-2,3,4,5-tetrahydrodipicolinate + NADH + H+ (R04198, EC 1.17.1.8). Catalysed by 4-hydroxy-tetrahydrodipicolinate reductase: ACZ76_12245.
  (2S,4S)-4-Hydroxy-2,3,4,5-tetrahydrodipicolinate => 2,3,4,5-Tetrahydrodipicolinate. 2,3,4,5-Tetrahydrodipicolinate + NADP+ + H2O <=> (2S,4S)-4-Hydroxy-2,3,4,5-tetrahydrodipicolinate + NADPH + H+ (R04199, EC 1.17.1.8). Catalysed by 4-hydroxy-tetrahydrodipicolinate reductase: ACZ76_12245.
  Tabtoxinine-beta-lactam => N1-Acetyl-tabtoxinine-beta-lactam. Acetyl-CoA + Tabtoxinine-beta-lactam <=> CoA + N1-Acetyl-tabtoxinine-beta-lactam (R10893, EC 2.3.1.-). Catalysed by acetyltransferase: ACZ76_07535.

Other genes on the map
  ACZ76_08260: aspartate-semialdehyde dehydrogenase [K00133; EC 1.2.1.11]
